Organism: Sulfuriferula plumbiphila. Proteins placed by automatic annotation (unreviewed entries).

Member: glucosamine-1-phosphate N-acetyltransferase (EC 2.3.1.157); UDP-N-acetylglucosamine diphosphorylase (EC 2.7.7.23). Genes: glmU (TPL01_01360, A0A512L3F4)
  alpha-D-glucosamine 1-phosphate + acetyl-CoA = N-acetyl-alpha-D-glucosamine 1-phosphate + CoA + H(+) [RHEA:13725]
  N-acetyl-alpha-D-glucosamine 1-phosphate + UTP + H(+) = UDP-N-acetyl-alpha-D-glucosamine + diphosphate [RHEA:13509]
Member: UDP-3-O-(3-hydroxymyristoyl)glucosamine N-acyltransferase (EC 2.3.1.191). Genes: lpxD (TPL01_18850, A0A512L8E5)
  a UDP-3-O-[(3R)-3-hydroxyacyl]-alpha-D-glucosamine + a (3R)-hydroxyacyl-[ACP] = a UDP-2-N,3-O-bis[(3R)-3-hydroxyacyl]-alpha-D-glucosamine + holo-[ACP] + H(+) [RHEA:53836]
Member: lipid-A-disaccharide synthase (EC 2.4.1.182). Genes: lpxB (TPL01_18880, A0A512L8D8)
  a lipid X + a UDP-2-N,3-O-bis[(3R)-3-hydroxyacyl]-alpha-D-glucosamine = a lipid A disaccharide + UDP + H(+) [RHEA:67828]

Pathway: LPS lipid A biosynthesis (bacterial outer membrane biogenesis) in Sulfuriferula plumbiphila.
